Dimethylallyl diphosphate biosynthesis in Streptomyces qinglanensis

Class: Isoprenoid biosynthesis. Proteins placed by automatic annotation (unreviewed entries).

Sub-pathway: dimethylallyl diphosphate from (2E)-4-hydroxy-3-methylbutenyl diphosphate
Step 1 of 1: 4-hydroxy-3-methylbut-2-enyl diphosphate reductase (EC 1.17.7.4). Genes: ispH (SAMN05421870_109202, A0A1H9UW14)
  dimethylallyl diphosphate + 2 oxidized [2Fe-2S]-[ferredoxin] + H2O = (2E)-4-hydroxy-3-methylbut-2-enyl diphosphate + 2 reduced [2Fe-2S]-[ferredoxin] + 2 H(+) [RHEA:24825]
  isopentenyl diphosphate + 2 oxidized [2Fe-2S]-[ferredoxin] + H2O = (2E)-4-hydroxy-3-methylbut-2-enyl diphosphate + 2 reduced [2Fe-2S]-[ferredoxin] + 2 H(+) [RHEA:24488]

Sub-pathway: dimethylallyl diphosphate from isopentenyl diphosphate
Step 1 of 1: isopentenyl-diphosphate Delta-isomerase (EC 5.3.3.2). Genes: idi (SAMN05421870_106267, A0A1H9TM34)
  isopentenyl diphosphate = dimethylallyl diphosphate [RHEA:23284]
